Organism: Corvus moneduloides. Proteins placed by automatic annotation (unreviewed entries).

Sub-pathway: AMP from IMP
Step 1 of 2: adenylosuccinate synthase (EC 6.3.4.4). Genes: ADSS2 (A0A851WAQ3), ADSS1 (A0A8C3DCV6)
  IMP + L-aspartate + GTP = N(6)-(1,2-dicarboxyethyl)-AMP + GDP + phosphate + 2 H(+) [RHEA:15753]
Step 2 of 2: adenylosuccinate lyase (EC 4.3.2.2). Genes: ADSL (A0A851W4G1)
  (2S)-2-[5-amino-1-(5-phospho-beta-D-ribosyl)imidazole-4-carboxamido]succinate = 5-amino-1-(5-phospho-beta-D-ribosyl)imidazole-4-carboxamide + fumarate [RHEA:23920]
  N(6)-(1,2-dicarboxyethyl)-AMP = fumarate + AMP [RHEA:16853]

Pathway: AMP biosynthesis via de novo pathway (purine metabolism) in Corvus moneduloides.
